A KEGG organism pathway
Organism: Frigidibacter mobilis (Prokaryotes > Bacteria > Alphaproteobacteria > Frigidibacter)
Projected from a reference pathway through KEGG orthologs, so not all of it need apply to this organism.

Reactions:
- (3S,6R)-6-Isopropenyl-3-methyl-2-oxo-oxepanone => (5R)-6-Hydroxy-5-isopropenyl-2-methylhexanoate. (3S,6R)-6-Isopropenyl-3-methyl-2-oxo-oxepanone + H2O <=> (5R)-6-Hydroxy-5-isopropenyl-2-methylhexanoate (R06391, EC 3.1.1.83). Catalysed by epsilon-lactone hydrolase: AKL17_0614.
- (4R,7R)-4-Isopropenyl-7-methyl-2-oxo-oxepanone => (3R)-6-Hydroxy-3-isopropenyl-heptanoate. (4R,7R)-4-Isopropenyl-7-methyl-2-oxo-oxepanone + H2O <=> (3R)-6-Hydroxy-3-isopropenyl-heptanoate (R06390, EC 3.1.1.83). Catalysed by epsilon-lactone hydrolase: AKL17_0614.
- Perillyl aldehyde => Perillic acid. Perillyl aldehyde + H2O + NAD+ <=> Perillic acid + NADH + H+ (R06366, EC 1.2.1.3). Catalysed by aldehyde dehydrogenase (NAD+): AKL17_3216, AKL17_4669, AKL17_1124, AKL17_0827, AKL17_3300, AKL17_3304, AKL17_4360.
- (3S,6S)-6-Isopropenyl-3-methyl-2-oxo-oxepanone => (5S)-6-Hydroxy-5-isopropenyl-2-methylhexanoate. (3S,6S)-6-Isopropenyl-3-methyl-2-oxo-oxepanone + H2O <=> (5S)-6-Hydroxy-5-isopropenyl-2-methylhexanoate (R06393, EC 3.1.1.83). Catalysed by epsilon-lactone hydrolase: AKL17_0614.
- (4S,7R)-4-Isopropenyl-7-methyl-2-oxo-oxepanone => (3S)-6-Hydroxy-3-isopropenyl-heptanoate. (4S,7R)-4-Isopropenyl-7-methyl-2-oxo-oxepanone + H2O <=> (3S)-6-Hydroxy-3-isopropenyl-heptanoate (R06392, EC 3.1.1.83). Catalysed by epsilon-lactone hydrolase: AKL17_0614.

The pathway described above: Limonene and pinene degradation - Frigidibacter mobilis
KEGG pathway daa00903
Class: Metabolism > Metabolism of terpenoids and polyketides
